Streptomyces lividans TK24 (jmcamza/biotech-strains-gems): Arginine and proline metabolism
Organism: Streptomyces lividans TK24
40 reactions and 44 genes.
The model file names no subsystems; reactions are grouped by the subsystem or pathway that their identifiers have in BiGG, VMH, KEGG or MetaCyc, so a group may be only a fragment of its pathway.

- N2-Acetyl-L-ornithine + H2O -> Acetate + Ornithine in the cytosol. Acetylornithine deacetylase (EC 3.5.1.16), encoded by WP_003978291.1.
- Carbamoyl phosphate + Ornithine <-> L-Citrulline + H+ + Phosphate in the cytosol. Ornithine carbamoyltransferase (EC 2.1.3.3), encoded by WP_003973045.1.
- L-Aspartate + ATP + L-Citrulline -> AMP + N(omega)-(L-Arginino)succinate + H+ + Diphosphate in the cytosol. Argininosuccinate synthase (EC 6.3.4.5), encoded by WP_003972108.1.
- N(omega)-(L-Arginino)succinate <-> L-Arginine + Fumarate in the cytosol. Argininosuccinate lyase (EC 4.3.2.1), encoded by WP_003972108.1 or WP_003977254.1.
- L-Arginine + H+ -> Agmatine + CO2 in the cytosol. Arginine decarboxylase (EC 4.1.1.19), encoded by WP_003971830.1.
- Agmatine + H2O -> Putrescine + Urea in the cytosol. Agmatinase (EC 3.5.3.11), encoded by WP_003976030.1.
- 2-Oxoglutarate + Putrescine -> 4-Aminobutanal + L-Glutamate in the cytosol. Putrescine Transaminase (EC 2.6.1.82), encoded by WP_003972111.1 or WP_079021246.1.
- 4-Aminobutanal + H2O + NAD+ -> 4-Aminobutanoate + 2 H+ + NADH in the cytosol. Aminobutyraldehyde dehydrogenase (EC 1.2.1.3), encoded by WP_003973368.1 or WP_003974060.1 or WP_003975413.1.
- 4-Aminobutanoate + 2-Oxoglutarate -> L-Glutamate + Succinic semialdehyde in the cytosol. 4-aminobutyrate transaminase (EC 2.6.1.19), encoded by WP_003971608.1 or WP_003972111.1 or WP_003973349.1.
- Acetyl-CoA + L-Glutamate -> N-Acetyl-L-glutamate + CoA + H+ in the cytosol. N-acetylglutamate synthase (EC 2.3.1.1), encoded by WP_003975457.1 or WP_003977245.1.
- N-Acetyl-L-glutamate + ATP -> N-Acetyl-L-glutamyl 5-phosphate + ADP in the cytosol. Acetylglutamate kinase (EC 2.7.2.8), encoded by WP_003977246.1.
- N-Acetyl-L-glutamate 5-semialdehyde + NADP+ + Phosphate <-> N-Acetyl-L-glutamyl 5-phosphate + H+ + NADPH in the cytosol. N-acetyl-g-glutamyl-phosphate reductase (EC 1.2.1.38), encoded by WP_003977244.1.
- N2-Acetyl-L-ornithine + 2-Oxoglutarate <-> N-Acetyl-L-glutamate 5-semialdehyde + L-Glutamate in the cytosol. Acetylornithine transaminase (EC 2.6.1.11), encoded by WP_003972228.1 or WP_003977247.1.
- N-Acetyl-L-glutamate 5-semialdehyde + H2O -> Acetate + L-Glutamate 5-semialdehyde in the cytosol. N-acetylornithine deacetylase, encoded by WP_003978291.1.
- L-Glutamate 5-semialdehyde -> 1-Pyrroline-5-carboxylate + H+ + H2O in the cytosol. L-glutamate 5-semialdehyde dehydratase (spontaneous), spontaneous (no gene).
- 1-Pyrroline-5-carboxylate + 2 H2O + NAD+ -> L-Glutamate + H+ + NADH in the cytosol. 1-pyrroline-5-carboxylate dehydrogenase (EC 1.5.1.12), encoded by WP_003972391.1 or WP_003973476.1.
- ATP + L-Glutamate -> ADP + L-Glutamate 5-phosphate in the cytosol. Glutamate 5-kinase (EC 2.7.2.11), encoded by WP_011028438.1.
- L-Glutamate 5-phosphate + H+ + NADPH -> L-Glutamate 5-semialdehyde + NADP+ + Phosphate in the cytosol. Glutamate-5-semialdehyde dehydrogenase (EC 1.2.1.41), encoded by WP_003976218.1.
- L-Glutamate 5-phosphate + H+ + NADH -> L-Glutamate 5-semialdehyde + NAD+ + Phosphate in the cytosol. Glutamate 5 semialdehyde dehydrogenase (EC 1.2.1.41), encoded by WP_003976218.1.
- L-Glutamate + 2-keto-4-methylthiobutyrate -> 2-Oxoglutarate + L-Methionine in the cytosol. 2-keto-4-methylthiobutyrate transamination (EC 2.6.1.5, 2.6.1.57), encoded by WP_003971580.1.
- 2-Oxoglutarate + Ornithine -> L-Glutamate + L-Glutamate 5-semialdehyde in the cytosol. Ornithine transaminase (EC 2.6.1.13), encoded by WP_003972228.1 or WP_003977608.1 or WP_079021246.1.
- 1-Pyrroline-5-carboxylate + 2 H+ + NADPH -> NADP+ + L-Proline in the cytosol. Pyrroline-5-carboxylate reductase (EC 1.5.1.2), encoded by WP_003975496.1.
- FAD + L-Proline -> 1-Pyrroline-5-carboxylate + FADH2 + H+ in the cytosol. Proline dehydrogenase (EC 1.5.99.8), encoded by WP_003972391.1 or WP_003973477.1.
- 1-Pyrroline-5-carboxylate + 2 H+ + NADH -> NAD+ + L-Proline in the cytosol. Pyrroline-5-carboxylate reductase(nadh) (EC 1.5.99.8), encoded by WP_003975496.1.
- H2O + NAD+ + Succinic semialdehyde -> 2 H+ + NADH + Succinate in the cytosol. Succinate-semialdehyde dehydrogenase (NAD) (EC 1.2.1.24), encoded by WP_003972109.1 or WP_003972537.1 or WP_003972722.1 or (WP_003977627.1 and WP_016327071.1).
- H2O + NADP+ + Succinic semialdehyde -> 2 H+ + NADPH + Succinate in the cytosol. Succinate-semialdehyde dehydrogenase (NADP) (EC 1.2.1.79), encoded by WP_003972109.1 or WP_003972205.1 or WP_003972537.1 or WP_003977119.1 or WP_003977627.1 or WP_016327071.1 or (WP_003977627.1 and WP_016327071.1).
- S-Adenosylmethioninamine + Putrescine -> 5-Methylthioadenosine + H+ + Spermidine in the cytosol. Spermidine synthase (EC 2.5.1.16), encoded by WP_003973685.1 or WP_003976349.1.
- 5-Methylthioadenosine + H2O -> 5-Methylthio-D-ribose + Adenine in the cytosol. Methylthioadenosine nucleosidase (EC 3.2.2.9), encoded by WP_003973567.1.
- 5-Methylthioadenosine + Phosphate -> Adenine + 5-Methylthio-5-deoxy-D-ribose 1-phosphate in the cytosol. 5  methylthioadenosine phosphorylase (EC 2.4.2.28), encoded by WP_003975629.1.
- 5-Methylthio-5-deoxy-D-ribose 1-phosphate <-> 5-Methylthio-5-deoxy-D-ribulose 1-phosphate in the cytosol. 5-methylthioribose-1-phosphate isomerase (EC 5.3.1.23), encoded by WP_003975798.1.
- 5-Methylthio-5-deoxy-D-ribulose 1-phosphate -> H2O + 2,3-diketo-5-methylthio-1-phosphopentane in the cytosol. 5-Methylthio-5-deoxy-D-ribulose 1-phosphate dehydratase (EC 4.2.1.109), no gene assigned.
- 3 H2O + 2,3-diketo-5-methylthio-1-phosphopentane -> Formate + 6 H+ + Phosphate + 2-keto-4-methylthiobutyrate in the cytosol. 2 3 diketo 5 methylthio 1 phosphopentane degradation reaction, no gene assigned.
- L-Arginine + Pyruvate <-> L-Alanine + 2-Oxoarginine in the cytosol. L Arginine pyruvate transaminase (EC 2.6.1.84), encoded by WP_003973081.1.
- H+ + 2-Oxoarginine -> CO2 + 4-Guanidinobutanal in the cytosol. Oxoarginine decarboxylase (EC 4.1.1.75), no gene assigned.
- H2O + NAD+ + 4-Guanidinobutanal -> 2 H+ + NADH + 4 Guanidinobutanoate in the cytosol. 4 Guanidinobutanoate (EC 1.2.1.54), no gene assigned.
- H2O + 4 Guanidinobutanoate -> 4-Aminobutanoate + Urea in the cytosol. 4-Guanidinobutanoate amidinohydrolase (EC 3.5.3.7), encoded by WP_003976030.1.
- H+ + Ornithine -> CO2 + Putrescine in the cytosol. Ornithine Decarboxylase (EC 4.1.1.17), encoded by WP_016327575.1.
- S-Adenosyl-L-methionine + H+ -> S-Adenosylmethioninamine + CO2 in the cytosol. Adenosylmethionine decarboxylase (EC 4.1.1.50), no gene assigned.
- H2O + L-Prolinylglycine -> Glycine + L-Proline in the cytosol. Aminopeptidase (pro-gly), encoded by WP_016326042.1.
- 2 ATP + L-Glutamine + H2O + Bicarbonate -> 2 ADP + Carbamoyl phosphate + L-Glutamate + 2 H+ + Phosphate in the cytosol. Carbamoyl-phosphate synthase (glutamine-hydrolysing) (EC 6.3.5.5), encoded by WP_003977342.1 or WP_003977343.1.